Glycosaminoglycan biosynthesis - keratan sulfate - Vicugna pacos (alpaca)
KEGG pathway vpc00533
Organism: Vicugna pacos (alpaca) (Eukaryotes > Animals > Mammals > Artiodactyla)
Projected from a reference pathway through KEGG orthologs, so not all of it need apply to this organism.
Class: Metabolism > Glycan biosynthesis and metabolism

[Genes]
* FUT8 (102545465): alpha-(1,6)-fucosyltransferase [K00717; EC 2.4.1.68]
* B3GNT2 (102531842): N-acetyllactosaminide beta-1,3-N-acetylglucosaminyltransferase 2 [K00741; EC 2.4.1.149]
* ST3GAL1 (102537485): CMP-N-acetylneuraminate-beta-galactosamide- alpha-2,3-sialyltransferase 1 [K00780; EC 2.4.3.2, 2.4.3.4]
* ST3GAL3 (102542042): CMP-N-acetylneuraminate-beta-1,4-galactoside alpha-2,3-sialyltransferase isoform X1 [K00781; EC 2.4.3.6]
* CHST1 (102540752): carbohydrate sulfotransferase 1 [K01022; EC 2.8.2.21]
* ST3GAL2 (102538299): CMP-N-acetylneuraminate-beta-galactosamide- alpha-2,3-sialyltransferase 2 [K03368; EC 2.4.3.2, 2.4.3.4]
* CHST2 (102545186): carbohydrate 6-sulfotransferase 2 [K04745; EC 2.8.2.-]
* CHST4 (102527705): carbohydrate 6-sulfotransferase 4 [K04746; EC 2.8.2.-]
* B4GALT1 (102530069): beta-1,4-galactosyltransferase 1 [K07966; EC 2.4.1.22, 2.4.1.90, 2.4.1.38, 2.4.1.-]
* B4GALT2 (102545619): beta-1,4-galactosyltransferase 2 [K07967; EC 2.4.1.22, 2.4.1.90, 2.4.1.38, 2.4.1.-]
* B4GALT3 (102528926): beta-1,4-galactosyltransferase 3 [K07968; EC 2.4.1.90, 2.4.1.38, 2.4.1.-]
* 102540736: uncharacterized protein LOC102540736 [K07968; EC 2.4.1.90, 2.4.1.38, 2.4.1.-]
* B4GALT4 (102543992): beta-1,4-galactosyltransferase 4 [K07969; EC 2.4.1.90, 2.4.1.275, 2.4.1.-]
* B3GNT7 (116280534): beta-1,3-N-acetylglucosaminyltransferase 7 [K09664; EC 2.4.1.-]
* 102534759: carbohydrate 6-sulfotransferase 6 [K09671; EC 2.8.2.-]
